One subsystem of EMBL GEMs Spirosoma montaniterrae DY10, a genome-scale metabolic model of Spirosoma montaniterrae DY10: 17 reactions and 13 genes.
The model file names no subsystems; reactions are grouped by the subsystem or pathway that their identifiers have in BiGG, VMH, KEGG or MetaCyc, so a group may be only a fragment of its pathway.

reaction | equation | compartment | EC | gene rule | PMID
3-hydroxyisobutyryl-CoA hydrolase | H2O + (S)-3-Hydroxyisobutyryl-CoA → Coenzyme A + H+ + 3-Hydroxy-2-methylpropanoate | cytosol | 3.1.2.4 | - | -
Acetolactate synthase | H+ + 2 Pyruvate → (S)-2-Acetolactate + CO2 | cytosol | 2.2.1.6 | WP_077132373.1 and WP_083732892.1 | -
Ketol-acid reductoisomerase (2,3-dihydroxy-3-methylbutanoate) | (R)-2,3-Dihydroxy-3-methylbutanoate + Nicotinamide adenine dinucleotide phosphate ⇌ (S)-2-Acetolactate + H+ + Nicotinamide adenine dinucleotide phosphate - reduced | cytosol | 1.1.1.86 | - | -
Acyl CoA dehydrogenase  isobutyryl CoA | O2 + 2 Isobutyryl-CoA → 2 H2O + 2 2-Methylprop-2-enoyl-CoA | cytosol | 1.3.99.2 | WP_077131387.1 or WP_077132665.1 | -
Dihydroxy-acid dehydratase (2,3-dihydroxy-3-methylbutanoate) | (R)-2,3-Dihydroxy-3-methylbutanoate → 3-Methyl-2-oxobutanoate + H2O | cytosol | 4.2.1.9 | WP_077130552.1 | -
2-isopropylmalate synthase | 3-Methyl-2-oxobutanoate + Acetyl-CoA + H2O → 3-Carboxy-3-hydroxy-4-methylpentanoate + Coenzyme A + H+ | cytosol | 2.3.3.13 | WP_077133514.1 or WP_077133516.1 | -
2-isopropylmalate hydratase | 2-Isopropylmaleate + H2O ⇌ 3-Carboxy-3-hydroxy-4-methylpentanoate | cytosol | 4.2.1.33 | WP_077133512.1 or (WP_077133512.1 and WP_077133513.1) | -
Valine transaminase | 2-Oxoglutarate + L-Valine ⇌ 3-Methyl-2-oxobutanoate + L-Glutamate | cytosol | 2.6.1.6 | WP_077132839.1 | -
Isoleucine transaminase | 2-Oxoglutarate + L-Isoleucine ⇌ (S)-3-Methyl-2-oxopentanoate + L-Glutamate | cytosol | 2.6.1.42 | WP_077132839.1 | -
Leucine transaminase | 2-Oxoglutarate + L-Leucine ⇌ 4-Methyl-2-oxopentanoate + L-Glutamate | cytosol | 2.6.1.67 | WP_077132839.1 | -
3-isopropylmalate dehydrogenase | 3-Carboxy-2-hydroxy-4-methylpentanoate + Nicotinamide adenine dinucleotide → 3-Carboxy-4-methyl-2-oxopentanoate + H+ + Nicotinamide adenine dinucleotide - reduced | cytosol | 1.1.1.85 | - | -
2-Oxo-4-methyl-3-carboxypentanoate decarboxylation | 3-Carboxy-4-methyl-2-oxopentanoate + H+ → 4-Methyl-2-oxopentanoate + CO2 | cytosol | 1.1.1.85 | none (spontaneous) | -
3-isopropylmalate dehydratase | 3-Carboxy-2-hydroxy-4-methylpentanoate ⇌ 2-Isopropylmaleate + H2O | cytosol | 4.2.1.33 | WP_077133512.1 or (WP_077133512.1 and WP_077133513.1) | -
L-threonine deaminase | L-Threonine → 2-Oxobutanoate + Ammonium | cytosol | 4.3.1.19 | WP_077130886.1 or WP_077131471.1 or WP_077132366.1 | -
2-aceto-2-hydroxybutanoate synthase | 2-Oxobutanoate + H+ + Pyruvate → (S)-2-Aceto-2-hydroxybutanoate + CO2 | cytosol | 2.2.1.6 | WP_077132373.1 and WP_083732892.1 | -
Ketol-acid reductoisomerase (2-Acetolactate) | (S)-2-Aceto-2-hydroxybutanoate + H+ + Nicotinamide adenine dinucleotide phosphate - reduced ⇌ (R)-2,3-Dihydroxy-3-methylpentanoate + Nicotinamide adenine dinucleotide phosphate | cytosol | 1.1.1.86 | - | -
Dihydroxy-acid dehydratase (2,3-dihydroxy-3-methylpentanoate) | (R)-2,3-Dihydroxy-3-methylpentanoate → (S)-3-Methyl-2-oxopentanoate + H2O | cytosol | 4.2.1.9 | WP_077130552.1 | -

Subsystem: Valine, leucine, and isoleucine metabolism